Organism: Physcomitrium patens
Source: MapMan bin assignment (PLAZA 5.0)

Genes assigned to this bin (1):
- LOC112293849 (uncharacterized LOC112293849)

MapMan bin: Cell wall organisation > sporopollenin > exine wall formation > primexine deposition factor (NPU)
Identifier: 21.8.3.3
Parent bin: Cell wall organisation > sporopollenin > exine wall formation
